Siroheme biosynthesis in Pseudodesulfovibrio cashew

Class: Porphyrin-containing compound metabolism. Proteins placed by automatic annotation (unreviewed entries).

Sub-pathway: sirohydrochlorin from precorrin-2
Step 1 of 1: precorrin-2 dehydrogenase (EC 1.3.1.76). Genes: GM415_13970 (A0A6I6JJ77)
  precorrin-2 + NAD(+) = sirohydrochlorin + NADH + 2 H(+) [RHEA:15613]

Not placed at a step:
Other members. Genes: cobA (GM415_07890, A0A6I6JGB4)
